# DNA replication - Streptomyces atratus
KEGG pathway sata03030
Organism: Streptomyces atratus (Prokaryotes > Bacteria > Actinomycetota > Streptomyces)
Genes are placed on KEGG's reference pathway by orthology. The organism may not use every step.
Only part of this genome's gene assignments is listed here.
Class: Genetic Information Processing > Replication and repair

A complex network of interacting proteins and enzymes is required for DNA replication. Generally, DNA replication follows a multistep enzymatic pathway. At the DNA replication fork, a DNA helicase (DnaB or MCM complex) precedes the DNA synthetic machinery and unwinds the duplex parental DNA in cooperation with the SSB or RPA. On the leading strand, replication occurs continuously in a 5 to 3 direction, whereas on the lagging strand, DNA replication occurs discontinuously by synthesis and joining of short Okazaki fragments. In prokaryotes, the leading strand replication apparatus consists of a DNA polymerase (pol III core), a sliding clamp (beta), and a clamp loader (gamma delta complex). The DNA primase (DnaG) is needed to form RNA primers. Normally, during replication of the lagging-strand DNA template, an RNA primer is removed either by an RNase H or by the 5 to 3 exonuclease activity of DNA pol I, and the DNA ligase joins the Okazaki fragments. In eukaryotes, three DNA polymerases (alpha, delta, and epsilon) have been identified. DNA primase forms a permanent complex with DNA polymerase alpha. PCNA and RFC function as a clamp and a clamp loader. FEN 1 and RNase H1 remove the RNA from the Okazaki fragments and DNA ligase I joins the DNA.

Genes:
C5746_29190: DNA ligase (NAD(+)) LigA [K01972; EC 6.5.1.2]
C5746_34595: DNA ligase (NAD(+)) LigA [K01972; EC 6.5.1.2]
C5746_20945: replicative DNA helicase [K02314; EC 5.6.2.3]
C5746_13465: DNA primase [K02316; EC 2.7.7.101]
C5746_10885: DNA polymerase I [K02335; EC 2.7.7.7]
C5746_01785: DNA polymerase III subunit alpha [K02337; EC 2.7.7.7]
C5746_11300: DNA polymerase III subunit alpha [K02337; EC 2.7.7.7]
C5746_19500: DNA polymerase III subunit beta [K02338; EC 2.7.7.7]
C5746_20780: DNA polymerase III subunit beta [K02338; EC 2.7.7.7]
holA (C5746_13800): DNA polymerase III subunit delta [K02340; EC 2.7.7.7]
C5746_19090: DNA polymerase III subunit delta' [K02341; EC 2.7.7.7]
C5746_08115: DNA polymerase III subunit epsilon [K02342; EC 2.7.7.7]
C5746_10025: DNA polymerase III subunit epsilon [K02342; EC 2.7.7.7]
C5746_32785: DNA polymerase III subunit epsilon [K02342; EC 2.7.7.7]
C5746_21720: DNA polymerase III subunit gamma and tau [K02343; EC 2.7.7.7]
C5746_03915: ribonuclease HI [K03469; EC 3.1.26.4]
C5746_30850: ribonuclease HII [K03470; EC 3.1.26.4]
C5746_12575: bifunctional RNase H/acid phosphatase [K22316; EC 3.1.26.4, 3.1.3.73]
